L-lysine biosynthesis via DAP pathway in Novosphingobium aerophilum

Class: Amino-acid biosynthesis. Proteins placed by automatic annotation (unreviewed entries).

Sub-pathway: (S)-tetrahydrodipicolinate from L-aspartate
Step 1 of 4: aspartate kinase (EC 2.7.2.4). Genes: H7F49_07045 (A0A7X1KBQ5)
  L-aspartate + ATP = 4-phospho-L-aspartate + ADP [RHEA:23776]
Step 2 of 4: aspartate-semialdehyde dehydrogenase (EC 1.2.1.11). Genes: asd (H7F49_12555, A0A7X1KCQ2)
  L-aspartate 4-semialdehyde + phosphate + NADP(+) = 4-phospho-L-aspartate + NADPH + H(+) [RHEA:24284]
Step 3 of 4: 4-hydroxy-tetrahydrodipicolinate synthase (EC 4.3.3.7). Genes: dapA (H7F49_15445, A0A7X1KD87)
  L-aspartate 4-semialdehyde + pyruvate = (2S,4S)-4-hydroxy-2,3,4,5-tetrahydrodipicolinate + H2O + H(+) [RHEA:34171]
Step 4 of 4: 4-hydroxy-tetrahydrodipicolinate reductase (EC 1.17.1.8). Genes: dapB (H7F49_07200, A0A7X1KBQ7)
  (S)-2,3,4,5-tetrahydrodipicolinate + NADP(+) + H2O = (2S,4S)-4-hydroxy-2,3,4,5-tetrahydrodipicolinate + NADPH + H(+) [RHEA:35331]
  (S)-2,3,4,5-tetrahydrodipicolinate + NAD(+) + H2O = (2S,4S)-4-hydroxy-2,3,4,5-tetrahydrodipicolinate + NADH + H(+) [RHEA:35323]

Sub-pathway: LL-2,6-diaminopimelate from (S)-tetrahydrodipicolinate (succinylase route)
Step 1 of 3: 2,3,4,5-tetrahydropyridine-2,6-dicarboxylate N-succinyltransferase (EC 2.3.1.117). Genes: dapD (H7F49_13470, A0A7X1F969)
  (S)-2,3,4,5-tetrahydrodipicolinate + succinyl-CoA + H2O = (S)-2-succinylamino-6-oxoheptanedioate + CoA [RHEA:17325]
Step 3 of 3: succinyl-diaminopimelate desuccinylase (EC 3.5.1.18). Genes: dapE (H7F49_07225, A0A7X1F741)
  N-succinyl-(2S,6S)-2,6-diaminopimelate + H2O = (2S,6S)-2,6-diaminopimelate + succinate [RHEA:22608]

Sub-pathway: DL-2,6-diaminopimelate from LL-2,6-diaminopimelate
Step 1 of 1: diaminopimelate epimerase (EC 5.1.1.7). Genes: dapF (H7F49_02670, A0A7X1KAY4)
  (2S,6S)-2,6-diaminopimelate = meso-2,6-diaminopimelate [RHEA:15393]

Sub-pathway: L-lysine from DL-2,6-diaminopimelate
Step 1 of 1: diaminopimelate decarboxylase (EC 4.1.1.20). Genes: lysA (H7F49_11455, A0A7X1KCJ0)
  meso-2,6-diaminopimelate + H(+) = L-lysine + CO2 [RHEA:15101]
